L-lysine biosynthesis via DAP pathway in Haloechinothrix alba

Class: Amino-acid biosynthesis. Proteins placed by automatic annotation (unreviewed entries).

Sub-pathway: (S)-tetrahydrodipicolinate from L-aspartate
Step 1 of 4: aspartate kinase (EC 2.7.2.4). Genes: SAMN06265360_112173 (A0A238XYT9)
  L-aspartate + ATP = 4-phospho-L-aspartate + ADP [RHEA:23776]
Step 2 of 4: aspartate-semialdehyde dehydrogenase (EC 1.2.1.11). Genes: asd (SAMN06265360_112172, A0A238XXP7)
  L-aspartate 4-semialdehyde + phosphate + NADP(+) = 4-phospho-L-aspartate + NADPH + H(+) [RHEA:24284]
Step 3 of 4: 4-hydroxy-tetrahydrodipicolinate synthase (EC 4.3.3.7). Genes: dapA (SAMN06265360_106105, A0A238WEW6), dapA (SAMN06265360_110134, A0A238XDR8)
  L-aspartate 4-semialdehyde + pyruvate = (2S,4S)-4-hydroxy-2,3,4,5-tetrahydrodipicolinate + H2O + H(+) [RHEA:34171]
Step 4 of 4: 4-hydroxy-tetrahydrodipicolinate reductase (EC 1.17.1.8). Genes: dapB (SAMN06265360_10695, A0A238WEI2)
  (S)-2,3,4,5-tetrahydrodipicolinate + NADP(+) + H2O = (2S,4S)-4-hydroxy-2,3,4,5-tetrahydrodipicolinate + NADPH + H(+) [RHEA:35331]
  (S)-2,3,4,5-tetrahydrodipicolinate + NAD(+) + H2O = (2S,4S)-4-hydroxy-2,3,4,5-tetrahydrodipicolinate + NADH + H(+) [RHEA:35323]

Sub-pathway: LL-2,6-diaminopimelate from (S)-tetrahydrodipicolinate (succinylase route)
Step 1 of 3: 2,3,4,5-tetrahydropyridine-2,6-dicarboxylate N-succinyltransferase (EC 2.3.1.117). Genes: dapD (SAMN06265360_104180, A0A238VXM5)
  (S)-2,3,4,5-tetrahydrodipicolinate + succinyl-CoA + H2O = (S)-2-succinylamino-6-oxoheptanedioate + CoA [RHEA:17325]
Step 3 of 3: succinyl-diaminopimelate desuccinylase (EC 3.5.1.18). Genes: SAMN06265360_12814 (A0A238ZZK6)
  N-succinyl-(2S,6S)-2,6-diaminopimelate + H2O = (2S,6S)-2,6-diaminopimelate + succinate [RHEA:22608]

Sub-pathway: DL-2,6-diaminopimelate from LL-2,6-diaminopimelate
Step 1 of 1: diaminopimelate epimerase (EC 5.1.1.7). Genes: dapF (SAMN06265360_10967, A0A238X5D3)
  (2S,6S)-2,6-diaminopimelate = meso-2,6-diaminopimelate [RHEA:15393]

Sub-pathway: L-lysine from DL-2,6-diaminopimelate
Step 1 of 1: diaminopimelate decarboxylase (EC 4.1.1.20). Genes: lysA (SAMN06265360_11870, A0A238Z1M1)
  meso-2,6-diaminopimelate + H(+) = L-lysine + CO2 [RHEA:15101]
